Organism: Thiomicrospira cyclica ALM1, genome GCF_000214825.1 (Gammaproteobacteria); 4 of 4 orthologous groups of one pathway present.

- SerA, Phosphoglycerate dehydrogenase (COG0111; EC 1.1.1.95): THICY_RS06585 (WP_013835838.1, 416 aa), THICY_RS07140 (WP_013835942.1, 378 aa)
  (2R)-3-phosphoglycerate + NAD(+) = 3-phosphooxypyruvate + NADH + H(+)
- SerC, Phosphoserine aminotransferase (COG1932; EC 2.6.1.52): THICY_RS04230 (WP_013835369.1, 357 aa)
  (1) O-phospho-L-serine + 2-oxoglutarate = 3-phosphooxypyruvate + L-glutamate. (2) 4-(phosphooxy)-L-threonine + 2-oxoglutarate = (R)-3-hydroxy-2-oxo-4-phosphooxybutanoate + L-glutamate
- SerB, Phosphoserine phosphatase (COG0560; EC 3.1.3.3): THICY_RS02285 (WP_013835004.1, 277 aa), THICY_RS02845 (WP_013835112.1, 267 aa), THICY_RS03595 (WP_013835248.1, 219 aa)
  (1) O-phospho-L-serine + H2O = L-serine + phosphate. (2) O-phospho-D-serine + H2O = D-serine + phosphate
- GlyA, Glycine/serine hydroxymethyltransferase (COG0112; EC 2.1.2.1): THICY_RS05315 (WP_013835586.1, 424 aa)
  (6R)-5,10-methylene-5,6,7,8-tetrahydrofolate + glycine + H2O = (6S)-5,6,7,8-tetrahydrofolate + L-serine

Pathway or system: Serine biosynthesis.
